(S)-3-hydroxy-3-methylglutaryl-CoA degradation in Copsychus sechellarum

Class: Metabolic intermediate metabolism. Proteins placed by automatic annotation (unreviewed entries).

Sub-pathway: acetoacetate from (S)-3-hydroxy-3-methylglutaryl-CoA
Step 1 of 1: hydroxymethylglutaryl-CoA lyase (EC 4.1.3.4). Genes: Hmgcll1 (COPSEC_R02415, A0A851VBU8), Hmgcl (COPSEC_R14574, A0A851VMC6)
  (3S)-3-hydroxy-3-methylglutaryl-CoA = acetoacetate + acetyl-CoA [RHEA:24404]
